Arginine biosynthesis - Methylocapsa sp. D3K7
KEGG pathway medk00220
Organism: Methylocapsa sp. D3K7 (Prokaryotes > Bacteria > Alphaproteobacteria > Methylocapsa)
Genes are placed on KEGG's reference pathway by orthology. The organism may not use every step.
Class: Metabolism > Amino acid metabolism

Ornithine biosynthesis, glutamate => ornithine (module M00028, complete in this genome):
(1) L-Glutamate => N-Acetyl-L-glutamate. Acetyl-CoA + L-Glutamate <=> CoA + N-Acetyl-L-glutamate (R00259, EC 2.3.1.1). Catalysed by glutamate N-acetyltransferase / amino-acid N-acetyltransferase: argJ (QEV83_12340).
(2) N-Acetyl-L-glutamate => N-Acetyl-L-glutamate 5-phosphate. ATP + N-Acetyl-L-glutamate <=> ADP + N-Acetyl-L-glutamate 5-phosphate (R02649, EC 2.7.2.8). Catalysed by acetylglutamate kinase: argB (QEV83_06230).
(3) N-Acetyl-L-glutamate 5-phosphate => N-Acetyl-L-glutamate 5-semialdehyde. N-Acetyl-L-glutamate 5-semialdehyde + Orthophosphate + NADP+ <=> N-Acetyl-L-glutamate 5-phosphate + NADPH + H+ (R03443, EC 1.2.1.38). Catalysed by N-acetyl-gamma-glutamyl-phosphate reductase: argC (QEV83_18035).
(4) N-Acetyl-L-glutamate 5-semialdehyde => N-Acetylornithine. N-Acetylornithine + 2-Oxoglutarate <=> N-Acetyl-L-glutamate 5-semialdehyde + L-Glutamate (R02283, EC 2.6.1.11). Catalysed by acetylornithine/N-succinyldiaminopimelate aminotransferase: QEV83_16040.
(5) N-Acetylornithine => L-Ornithine. N-Acetylornithine + H2O <=> Acetate + L-Ornithine (R00669, EC 3.5.1.16). Catalysed by acetylornithine deacetylase: argE (QEV83_13610). Alternatively: N-Acetylornithine + L-Glutamate <=> L-Ornithine + N-Acetyl-L-glutamate (R02282, EC 2.3.1.35). Catalysed by glutamate N-acetyltransferase / amino-acid N-acetyltransferase: argJ.

Ornithine-ammonia cycle (module M00978, complete in this genome):
(1) Ammonia => L-Glutamine. ATP + L-Glutamate + Ammonia <=> ADP + Orthophosphate + L-Glutamine (R00253, EC 6.3.1.2). Catalysed by glutamine synthetase: QEV83_06755, glnA (QEV83_06765).
(2) L-Glutamine => Carbamoyl phosphate. 2 ATP + L-Glutamine + HCO3- + H2O <=> 2 ADP + Orthophosphate + L-Glutamate + Carbamoyl phosphate (R00575, EC 6.3.5.5). Catalysed by carbamoyl-phosphate synthase large subunit: carB (QEV83_02035); carbamoyl-phosphate synthase small subunit: carA (QEV83_00650).
(3) Carbamoyl phosphate => L-Citrulline. Carbamoyl phosphate + L-Ornithine <=> Orthophosphate + L-Citrulline (R01398, EC 2.1.3.3). Catalysed by ornithine carbamoyltransferase: argF (QEV83_16045).
(4) L-Citrulline => N-(L-Arginino)succinate. ATP + L-Citrulline + L-Aspartate <=> AMP + Diphosphate + N-(L-Arginino)succinate (R01954, EC 6.3.4.5). Catalysed by argininosuccinate synthase: QEV83_04415.
(5) N-(L-Arginino)succinate => L-Arginine. N-(L-Arginino)succinate <=> Fumarate + L-Arginine (R01086, EC 4.3.2.1). Catalysed by argininosuccinate lyase: QEV83_11375, argH (QEV83_13685).
(6) L-Arginine => CO2 + Ammonia. L-Arginine + 2 H2O <=> L-Ornithine + CO2 + 2 Ammonia (R13308, EC 3.5.3.27). Catalysed by arginine dihydrolase: QEV83_00305.

Further reactions:
N-Acetyl-L-citrulline => L-Citrulline. N-Acetyl-L-citrulline + H2O <=> Acetate + L-Citrulline (R09107, EC 3.5.1.16). Catalysed by acetylornithine deacetylase: argE.
L-Glutamine => Ammonia. L-Glutamine + H2O <=> L-Glutamate + Ammonia (R00256, EC 3.5.1.2, 6.3.5.5). Catalysed by glutaminase: glsA (QEV83_00340); carbamoyl-phosphate synthase large subunit: carB; carbamoyl-phosphate synthase small subunit: carA; phosphoribosylformylglycinamidine synthase subunit PurQ / glutaminase: purQ (QEV83_13725).
Urea-1-carboxylate => CO2. Urea-1-carboxylate + H2O <=> 2 CO2 + 2 Ammonia (R00005, EC 3.5.1.54). Catalysed by allophanate hydrolase: QEV83_13350.
2-Oxoglutarate => L-Glutamate. L-Aspartate + 2-Oxoglutarate <=> Oxaloacetate + L-Glutamate (R00355, EC 2.6.1.1). Catalysed by aspartate aminotransferase: QEV83_05580.

Modules complete in this genome:
Ornithine biosynthesis, glutamate => ornithine (M00028)
Arginine biosynthesis, ornithine => arginine (M00844)
Ornithine-ammonia cycle (M00978)
